Organism: Botrytis hyacinthi. Proteins placed by automatic annotation (unreviewed entries).

Sub-pathway: 5-amino-1-(5-phospho-D-ribosyl)imidazole from N(2)-formyl-N(1)-(5-phospho-D-ribosyl)glycinamide
Step 1 of 2: phosphoribosylformylglycinamidine synthase (EC 6.3.5.3). Genes: BHYA_0276g00150 (A0A4Z1GD48)
  N(2)-formyl-N(1)-(5-phospho-beta-D-ribosyl)glycinamide + L-glutamine + ATP + H2O = 2-formamido-N(1)-(5-O-phospho-beta-D-ribosyl)acetamidine + L-glutamate + ADP + phosphate + H(+) [RHEA:17129]
Step 2 of 2: phosphoribosylformylglycinamidine cyclo-ligase (EC 6.3.3.1); phosphoribosylamine--glycine ligase (EC 6.3.4.13). Genes: BHYA_0274g00020 (A0A4Z1GAC6)
  2-formamido-N(1)-(5-O-phospho-beta-D-ribosyl)acetamidine + ATP = 5-amino-1-(5-phospho-beta-D-ribosyl)imidazole + ADP + phosphate + H(+) [RHEA:23032]
  5-phospho-beta-D-ribosylamine + glycine + ATP = N(1)-(5-phospho-beta-D-ribosyl)glycinamide + ADP + phosphate + H(+) [RHEA:17453]

Sub-pathway: 5-amino-1-(5-phospho-D-ribosyl)imidazole-4-carboxylate from 5-amino-1-(5-phospho-D-ribosyl)imidazole (carboxylase route)
Step 1 of 1: phosphoribosylaminoimidazole carboxylase (EC 4.1.1.21). Genes: BHYA_0063g00070 (A0A4Z1GUZ0)
  5-amino-1-(5-phospho-D-ribosyl)imidazole-4-carboxylate + H(+) = 5-amino-1-(5-phospho-beta-D-ribosyl)imidazole + CO2 [RHEA:10792]

Sub-pathway: 5-amino-1-(5-phospho-D-ribosyl)imidazole-4-carboxamide from 5-amino-1-(5-phospho-D-ribosyl)imidazole-4-carboxylate
Step 2 of 2: adenylosuccinate lyase (EC 4.3.2.2). Genes: BHYA_0050g00460 (A0A4Z1GX08)
  (2S)-2-[5-amino-1-(5-phospho-beta-D-ribosyl)imidazole-4-carboxamido]succinate = 5-amino-1-(5-phospho-beta-D-ribosyl)imidazole-4-carboxamide + fumarate [RHEA:23920]
  N(6)-(1,2-dicarboxyethyl)-AMP = fumarate + AMP [RHEA:16853]

Sub-pathway: IMP from 5-formamido-1-(5-phospho-D-ribosyl)imidazole-4-carboxamide
Step 1 of 1: IMP cyclohydrolase (EC 3.5.4.10); phosphoribosylaminoimidazolecarboxamide formyltransferase (EC 2.1.2.3). Genes: BHYA_0057g00020 (A0A4Z1H1D3)
  IMP + H2O = 5-formamido-1-(5-phospho-D-ribosyl)imidazole-4-carboxamide [RHEA:18445]
  (6R)-10-formyltetrahydrofolate + 5-amino-1-(5-phospho-beta-D-ribosyl)imidazole-4-carboxamide = 5-formamido-1-(5-phospho-D-ribosyl)imidazole-4-carboxamide + (6S)-5,6,7,8-tetrahydrofolate [RHEA:22192]

Not placed at a step:
Other members. Genes: BHYA_0194g00180 (A0A4Z1GJ74), BHYA_0048g00160 (A0A4Z1GX91)

Pathway: IMP biosynthesis via de novo pathway (purine metabolism) in Botrytis hyacinthi.
